Organism: Triticum dicoccoides
Source: MapMan bin assignment (PLAZA 5.0)

Genes assigned to this bin (1):
- LOC119284995 (conserved oligomeric Golgi complex subunit 6-like)

MapMan bin: Vesicle trafficking > Golgi-ER retrograde trafficking > vesicle tethering > COG tethering complex > component COG6
Identifier: 22.2.3.1.6
Parent bin: Vesicle trafficking > Golgi-ER retrograde trafficking > vesicle tethering > COG tethering complex
